One subsystem of 110505.10 (emmamglass/ProbioticsAndWomensHealth), a genome-scale metabolic model of Mycobacterium heckeshornense: 5 reactions and 15 genes.
The model file names no subsystems; reactions are grouped by the subsystem or pathway that their identifiers have in BiGG, VMH, KEGG or MetaCyc, so a group may be only a fragment of its pathway.
The model names genes by KEGG entries, such as dbr:Deba_1492. These are probably homologs, not this organism's own genes.

1. ethylnitronate:oxygen 2-oxidoreductase (nitrite-forming), EC 1.13.12.16
   Ethylnitronate + O2 + H+ + FMNH2 ⇌ Nitrite + H2O + FMN + Acetaldehyde  (cytosol)
   Genes: dbr:Deba_1492 or reh:H16_B0658 or mxe:MYXE_32050 or tbh:Tbon_12450 or amij:EQM06_11510 or mxe:MYXE_46950

2. ammonium-hydroxide:NADP+ oxidoreductase, EC 1.7.1.4
   3 NADH + 4 H+ + Nitrite → NH4OH + H2O + 3 NAD  (cytosol)
   Genes: mnv:MNVI_09550 or mxe:MYXE_46090 or mnv:MNVI_20110

3. reduced ferredoxin:dinitrogen oxidoreductase (ATP-hydrolysing), EC 1.18.6.1
   N2 + 16 H2O + 16 ATP + 8 Reducedferredoxin ⇌ 16 ADP + 16 Phosphate + 2 NH3 + 6 H+ + 8 Oxidizedferredoxin + H2  (cytosol)
   Genes: cpat:CLPA_c33550 or geo:Geob_2455

4. Cyanate Lyase, EC 4.2.1.104
   Cyanate + H+ + H2CO3 ⇌ CO2 + Carbamate  (cytosol)
   Genes: mnv:MNVI_24630

5. ATP:carbamate phosphotransferase, EC 2.7.2.2
   Carbamate + ATP ⇌ ADP + Carbamoylphosphate  (cytosol)
   Genes: mxe:MYXE_29290 or mxe:MYXE_29280 or haxi:HAALTHF_04080n

Genes: mxe:MYXE_29290, mxe:MYXE_29280, haxi:HAALTHF_04080n, dbr:Deba_1492, reh:H16_B0658, mxe:MYXE_32050, tbh:Tbon_12450, amij:EQM06_11510, mxe:MYXE_46950, cpat:CLPA_c33550, geo:Geob_2455, mnv:MNVI_09550, mxe:MYXE_46090, mnv:MNVI_20110, mnv:MNVI_24630

Subsystem: Nitrogen metabolism